Regulon: LOC107433211 targets
Species: Ziziphus jujuba
Database: PlantRegMap
Product: GATA transcription factor 16
Method: promoter scan with the factor's binding motif, no further support

Genes with the motif in their promoter (1399):
LOC107406930, LOC107420832, LOC107411644, LOC107409101, LOC107412192, LOC107419643, LOC107405078, LOC107426425, LOC107422644, LOC107406122, LOC107422875, LOC107435870, LOC107423675, LOC107427082, LOC107408971, LOC107416635, LOC107406916, LOC107428526, LOC107418487, LOC107430476, LOC107427363, LOC107423363, LOC107419253, LOC107430053, LOC107431711,
LOC107420725, LOC107410647, LOC107419291, LOC107412043, LOC107405262, LOC107420636, LOC107426741, LOC107434643, LOC107415825, LOC107410195, LOC107419415, LOC107415367, LOC107407943, LOC107423390, LOC107419630, LOC107432720, LOC107417575, LOC107435974, LOC107418519, LOC107421062, LOC107432119, LOC107421974, LOC107410968, LOC107432783, LOC107430129,
LOC107432518, LOC107408619, LOC107424941, LOC107421857, LOC107428230, LOC107429931, LOC107412425, LOC107425792, LOC107428027, LOC107431831, LOC107409453, LOC107416555, LOC107427019, LOC107420206, LOC107404653, LOC107409943, LOC107408002, LOC107417572, LOC107425326, LOC107413427, LOC107419486, LOC107424324, LOC107418924, LOC107411241, LOC107419594,
LOC107431186, LOC107405696, LOC107415186, LOC107412725, LOC107424158, LOC107421801, LOC107412323, LOC107435122, LOC107433295, LOC107433072, LOC107415459, LOC107432393, LOC107435940, LOC107414226, LOC107414695, LOC107434864, LOC107424118, LOC107435623, LOC107424636, LOC107416997, LOC107410437, LOC107429016, LOC107415841, LOC107426639, LOC107409962,
LOC107430220, LOC107418392, LOC107430180, LOC107421270, LOC107422175, LOC107417031, LOC107418100, LOC107417239, LOC107428601, LOC107416796, LOC107416823, LOC107410039, LOC107413828, LOC107405514, LOC107421947, LOC107411172, LOC107412783, LOC107406975, LOC107431099, LOC107415815, LOC107414687, LOC107407788, LOC107409038, LOC107432232, LOC107429105,
LOC107414767, LOC107427502, LOC107413323, LOC107417633, LOC107434761, LOC107408582, LOC107421400, LOC107420629, LOC107407781, LOC107426771, LOC107415744, LOC107405703, LOC107413047, LOC107415811, LOC107435118, LOC107428680, LOC107424500, LOC107427154, LOC107428199, LOC107418878, LOC107435297, LOC107435947, LOC107415627, LOC107417873, LOC107417310,
LOC107415856, LOC107416832, LOC107419414, LOC107430870, LOC107418328, LOC107428704, LOC107421459, LOC107410521, LOC107407493, LOC107434156, LOC107405704, LOC107409243, TRNAW-CCA, LOC107433824, LOC107431580, LOC107407912, LOC107417978, LOC107427408, LOC107421850, LOC107424605, LOC107420374, LOC107429111, LOC107408603, LOC107416294, LOC107412271,
LOC107423528, LOC107415846, LOC107428107, LOC107422758, LOC107427430, LOC107411687, LOC107430268, LOC107425684, LOC107423829, LOC107412931, LOC107403604, LOC107406069, LOC107420363, LOC107430222, LOC107418088, LOC107429969, LOC107416084, LOC107416560, LOC107404603, LOC107419534, LOC107412232, LOC107412795, LOC107410219, LOC107418559, LOC107425533,
LOC107411012, LOC107427696, LOC107410598, LOC107412277, LOC107432116, LOC107432758, LOC107404953, LOC107434977, LOC107418491, LOC107423037, LOC107407428, LOC107432637, LOC107434002, LOC107413705, LOC107434742, LOC107416721, LOC107413620, LOC107407242, LOC107404118, LOC107404719, LOC107429974, LOC107408088, LOC107414394, LOC107428417, LOC107404919,
LOC107408881, LOC107407467, LOC107423665, LOC107427171, LOC107407843, LOC107410516, LOC107433649, LOC107417308, LOC107429971, LOC107421690, LOC107421769, LOC107410168, LOC107417042, LOC107409456, LOC107412299, LOC107421921, LOC107415621, LOC107421261, LOC107413945, LOC107425259, LOC107416853, LOC107428234, LOC107407938, LOC107408742, LOC107427252,
LOC107423305, LOC107430674, LOC107417568, LOC107425353, LOC107405706, LOC107409841, LOC107414750, LOC107415032, LOC107406468, LOC107424404, LOC107412460, LOC107423376, LOC107423989, LOC107427825, LOC107409470, LOC107417906, LOC107410096, LOC107408366, LOC107417496, LOC107403656, LOC107433596, TRNAI-AAU, LOC107421888, LOC107416024, LOC107428699,
LOC107435219, LOC107421685, LOC107424984, LOC107426125, LOC107418409, LOC107418946, LOC107420384, LOC107418525, LOC107429347, LOC107418790, LOC107409393, LOC107406716, LOC107421540, LOC107430364, LOC107422147, LOC107420090, LOC107419645, LOC107420107, LOC107409340, LOC107429550, LOC107415526, LOC107416725, LOC107419030, LOC107404639, LOC107418482,
LOC107426208, LOC107411964, LOC107403442, LOC107412286, LOC107406875, LOC107426335, LOC107432326, LOC107419408, LOC107429917, LOC107424027, LOC107433734, LOC107404559, LOC107419736, LOC107406634, LOC107410484, LOC107416475, LOC107417574, LOC107412641, LOC107412990, LOC107413067, LOC107433813, TRNAK-UUU, LOC107431048, LOC107433887, LOC107405819,
LOC107427683, LOC107430451, LOC107424524, LOC107408184, LOC107411179, LOC107419498, LOC107419580, LOC107429873, LOC107418474, LOC107413089, LOC107422665, LOC107424443, LOC107430058, LOC107416706, LOC107409619, LOC107423266, LOC107430249, LOC107419474, LOC107433111, LOC107417282, LOC107405164, LOC107412909, LOC107412734, LOC107434432, LOC107432971,
LOC107418607, LOC107411300, LOC107405462, LOC107435672, LOC107426948, LOC107403857, LOC107416685, LOC107409448, LOC107434199, LOC107431830, LOC107421185, LOC107426952, LOC107408111, LOC107415789, LOC107432721, LOC107410863, LOC107409449, LOC107428714, LOC107406440, LOC107408027, LOC107409949, LOC107417529, LOC107418120, LOC107430614, LOC107413016,
LOC107432635, LOC107435901, LOC107431682, LOC107417087, LOC107417855, LOC107421656, LOC107423377, LOC107409967, LOC107428992, LOC107422477, LOC107419789, LOC107423391, LOC107419229, LOC107433393, LOC107415465, LOC107419644, LOC107430942, LOC107408081, LOC107419488, LOC107429884, LOC107403915, LOC107426122, LOC107422017, LOC107429418, LOC107410532,
LOC107414399, LOC107434402, LOC107420408, LOC107408860, LOC107433843, LOC107409533, LOC107434232, LOC107404196, LOC107405174, LOC107433189, LOC107418772, LOC107424556, LOC107428641, LOC107429724, LOC107410483, LOC107428567, LOC107424079, LOC107413125, LOC107404696, LOC107404993, LOC107406783, LOC107434966, LOC107429652, LOC107426931, LOC107418157,
LOC107418033, LOC107427914, LOC107413051, LOC107411817, LOC107415703, LOC107408396, LOC107424225, LOC107411457, LOC107411198, LOC107430871, LOC107408749, LOC107415632, LOC107423898, LOC107417322, LOC107422480, LOC107428228, LOC107426790, LOC107433667, LOC107421759, LOC107424472, LOC107423842, LOC107432931, LOC107412786, LOC107417187, LOC107422139,
LOC107423324, LOC107423062, LOC107422198, LOC107425013, LOC107428215, LOC107434450, LOC107432272, LOC107424205, LOC107422218, LOC107430641, LOC107419864, LOC107415523, LOC107433146, LOC107405781, LOC107409757, LOC107408114, LOC107421279, LOC107417875, LOC107421665, LOC107410293, LOC107411430, LOC107419437, LOC107428925, LOC107406295, LOC107421825,
LOC107420953, LOC107408102, LOC107412773, LOC107431952, LOC107432450, LOC107433699, LOC107427433, LOC107405376, LOC107423860, LOC107403450, LOC107432714, LOC107421684, LOC107404430, LOC107428919, LOC107410467, LOC107424420, LOC107411080, LOC107404077, LOC107427351, LOC107435988, LOC107424440, LOC107428317, LOC107421998, LOC107433184, LOC107410680,
LOC107425951, LOC107413361, LOC107423805, LOC107408226, LOC107434791, LOC107409706, LOC107427021, LOC107432744, LOC107421913, LOC107408381, LOC107408538, LOC107407544, LOC107415462, LOC107416723, LOC107411596, LOC107434422, LOC107418920, LOC107421209, LOC107426443, LOC107409386, LOC107419007, LOC107407725, LOC107434647, LOC107412350, LOC107429388,
LOC107407601, LOC107432171, LOC107420675, LOC107424213, LOC107411951, LOC107405328, LOC107414717, LOC107434044, LOC107429050, LOC107408717, LOC107415426, LOC107433121, LOC107432297, LOC107431875, LOC107417483, LOC107432516, LOC107430889, LOC107414067, LOC107430485, LOC107417068, LOC107420251, LOC107403535, LOC107434646, LOC107403580, LOC107427415,
LOC107434069, LOC107432657, LOC107423129, LOC107431342, LOC107410614, LOC107432712, LOC107420470, LOC107415768, LOC107419246, LOC107421842, LOC107410408, LOC107424454, LOC107429743, LOC107412566, LOC107413292, LOC107411048, LOC107403449, LOC107408416, LOC107417933, LOC107427483, LOC107427155, LOC107407668, LOC107407865, LOC107434153, LOC107417585,
LOC107427927, LOC107407284, LOC107417354, LOC107413329, LOC107410553, LOC107426127, LOC107406720, LOC107422488, LOC107419740, LOC107410529, LOC107409336, LOC107411876, LOC107415108, LOC107425160, LOC107409171, LOC107417901, LOC107420033, LOC107414678, LOC107432157, LOC107408109, LOC107413840, LOC107408233, LOC107405697, LOC107428783, LOC107405603,
LOC107407940, LOC107435295, LOC107408298, LOC107432869, LOC107422244, LOC107413449, LOC107429901, LOC107425086, LOC107423263, LOC107421623, LOC107403571, LOC107431927, LOC107432361, LOC107416908, LOC107433500, LOC107426328, LOC107409568, LOC107422865, LOC107411858, LOC107416601, LOC107409544, LOC107407770, LOC107408696, LOC107403924, LOC107434396,
LOC107431699, LOC107419517, LOC107416846, LOC107427844, LOC107407212, LOC107417436, LOC107407158, LOC107421563, LOC107433833, LOC107423385, LOC107423153, LOC107426934, LOC107422393, LOC107411299, LOC107406059, TRNAV-AAC, LOC107411118, LOC107433840, LOC107428390, LOC107412947, LOC107417155, LOC107405091, LOC107406706, LOC107416046, LOC107430455,
LOC107412436, LOC107419062, LOC107406984, LOC107407358, LOC107421539, LOC107410515, LOC107407891, LOC107404200, LOC107413443, LOC107404115, LOC107434280, LOC107410660, LOC107414074, LOC107430506, LOC107431743, LOC107422298, LOC107418262, LOC107428414, LOC107429355, LOC107417446, LOC107403506, LOC107415743, LOC107431216, LOC107416437, LOC107416856,
LOC107429398, LOC107426876, LOC107431391, LOC107426041, LOC107432133, LOC107407092, LOC107406123, LOC107418995, LOC107420211, LOC107424963, LOC107407581, LOC107428816, LOC107434401, LOC107426227, LOC107430593, LOC107419780, LOC107429339, LOC107409905, LOC107406715, LOC107407266, LOC107428621, LOC107416733, LOC107430435, LOC107434290, LOC107420637,
LOC107404348, LOC107417674, LOC107430077, LOC107421744, LOC107406191, LOC107429705, LOC107417594, LOC107414102, LOC107410631, LOC107414278, LOC107424464, LOC107411816, LOC107434169, LOC107433316, LOC107420647, LOC107417250, LOC107404676, LOC107415439, LOC107434277, LOC107429726, LOC107410490, LOC107430111, LOC107413641, LOC107403858, LOC107428924,
LOC107428430, LOC107424253, LOC107407735, LOC107410566, LOC107430931, LOC107403290, LOC107433771, LOC107416191, LOC107403792, LOC107425869, LOC107407759, LOC107423226, LOC107415683, LOC107416093, LOC107434107, LOC107424141, LOC107430711, LOC107420527, LOC107426230, LOC107429434, LOC107415764, LOC107427427, LOC107409852, LOC107408342, LOC107408201,
LOC107408052, LOC107419547, LOC107430043, LOC107419389, LOC107408446, LOC107429926, LOC107411805, LOC107408668, LOC107428413, LOC107419680, LOC107415687, LOC107405850, LOC107416005, LOC107427631, LOC107418793, LOC107411943, LOC107416477, LOC107406065, LOC107417060, LOC107420331, LOC107407369, LOC107425205, LOC107407803, LOC107419611, LOC107425577,
LOC107409151, LOC107410682, LOC107415749, LOC107418890, LOC107412860, LOC107431557, LOC107419933, LOC107413552, LOC107409318, LOC107431400, LOC107419089, LOC107416968, LOC107420597, LOC107416025, LOC107430775, LOC107421329, LOC107425093, LOC107424145, LOC107425658, LOC107412519, LOC107403777, LOC107431224, LOC107411698, LOC107404096, LOC107421235,
LOC107416421, LOC107431730, LOC107419018, LOC107429282, LOC107429824, LOC107432470, LOC107428139, LOC107432259, LOC107411663, LOC107434861, LOC107407079, LOC107419447, LOC107405633, LOC107420758, LOC107417500, LOC107414094, LOC107429745, LOC107418325, LOC107424570, LOC107428373, LOC107410434, LOC107418533, LOC107434579, LOC107405563, LOC107428190,
LOC107408246, LOC107430811, LOC107406764, LOC107421069, LOC107418738, LOC107423190, LOC107428411, LOC107411041, LOC107420516, LOC107423744, LOC107415817, LOC107422729, LOC107407615, LOC107421985, LOC107429509, LOC107434797, LOC107416791, LOC107410885, LOC107433291, LOC107410882, LOC107433469, LOC107423339, LOC107413177, LOC107434937, LOC107412993,
LOC107419123, LOC107428644, LOC107413062, LOC107404994, LOC107420877, LOC107422391, LOC107405743, LOC107418233, LOC107430968, LOC107417917, LOC107428500, LOC107433310, LOC107424288, LOC107428148, LOC107423193, LOC107425559, LOC107418245, LOC107416313, LOC107427883, LOC107432539, LOC107410496, LOC107408474, LOC107404614, LOC107431319, LOC107425244,
LOC107409154, LOC107414944, LOC107419562, LOC107419495, LOC107415912, LOC107412155, LOC107403345, LOC107425304, LOC107426391, LOC107432534, LOC107407659, LOC107404453, LOC107418650, LOC107428237, LOC107426659, LOC107428217, LOC107433789, LOC107403532, LOC107432327, LOC107435815, LOC107417624, LOC107431371, LOC107408336, LOC107408914, LOC107427096,
LOC107435590, LOC107408165, LOC107418112, LOC107413419, LOC107416698, LOC107431632, LOC107421030, LOC107430456, LOC107417043, LOC107413598, LOC107416296, LOC107428162, LOC107430286, LOC107417560, LOC107404760, LOC107427776, LOC107434546, LOC107429235, LOC107407609, LOC107431122, LOC107413819, LOC107433513, LOC107408227, LOC107421114, LOC107414018,
LOC107422045, LOC107417030, LOC107418955, LOC107421098, LOC107424603, LOC107426435, LOC107412069, LOC107425346, LOC107423476, LOC107411341, LOC107411597, LOC107404850, LOC107416092, LOC107403605, LOC107429541, LOC107434462, LOC107429328, LOC107430618, LOC107403278, LOC107416745, LOC107409964, LOC107429088, LOC107435190, LOC107427307, LOC107405889,
LOC107419576, LOC107415944, LOC107413779, LOC107413171, LOC107425215, LOC107403881, LOC107428226, LOC107404557, LOC107408544, LOC107409300, LOC107422822, LOC107432318, LOC107433533, LOC107427827, LOC107428042, LOC107408377, LOC107412000, LOC107410924, LOC107405701, LOC107426168, LOC107413809, LOC107419769, LOC107433356, LOC107407065, LOC107422594,
LOC107429838, LOC107418611, LOC107407238, LOC107423141, LOC107414443, LOC107407693, LOC107406042, LOC107417695, LOC107419875, LOC107416664, LOC107420739, LOC107408129, LOC107408040, LOC107413058, LOC107404844, LOC107406335, LOC107423169, LOC107404638, LOC107418343, LOC107419995, LOC107419936, LOC107404019, LOC107431821, LOC107420161, LOC107410365,
LOC107414123, LOC107421269, LOC107423450, LOC107420198, LOC107428064, LOC107404454, LOC107432767, LOC107414938, LOC107421451, LOC107430064, LOC107412295, LOC107426046, LOC107434924, LOC107412971, LOC107423840, LOC107418279, LOC107412433, LOC107423916, LOC107429160, LOC107406630, LOC107430055, LOC107431524, LOC107413003, LOC107403461, LOC107419112,
LOC107420311, LOC107422482, LOC107433164, LOC107418303, LOC107419496, LOC107424646, LOC107420492, LOC107404802, LOC107422151, LOC107403936, LOC107411822, LOC107410812, LOC107434793, LOC107435571, LOC107412521, LOC107411642, LOC107423303, LOC107416880, LOC107413097, LOC107413117, LOC107435452, LOC107429281, LOC107417393, TRNAQ-CUG, LOC107422598,
LOC107419086, LOC107435120, LOC107411666, LOC107416749, LOC107417140, LOC107425088, LOC107407249, LOC107425575, LOC107428558, LOC107429680, LOC107432824, LOC107415637, LOC107407027, LOC107418739, LOC107424558, LOC107428882, LOC107407780, LOC107429405, LOC107433844, LOC107421339, LOC107416415, LOC107434429, LOC107428821, LOC107421066, LOC107434506,
LOC107434395, LOC107417045, LOC107405835, LOC107412714, LOC107412597, LOC107426754, LOC107405128, LOC107425399, LOC107429565, LOC107433819, LOC107406564, LOC107426503, LOC107434976, LOC107406928, LOC107420740, LOC107435613, LOC107405711, LOC107421363, LOC107424492, LOC107430928, LOC107419334, LOC107417506, LOC107422125, LOC107410469, LOC107426962,
LOC107420563, LOC107408901, LOC107434324, LOC107411551, LOC107410424, LOC107434561, LOC107425837, LOC107429992, LOC107432179, LOC107408206, LOC107432925, LOC107432451, LOC107421629, LOC107435316, LOC107435336, LOC107434190, LOC107433084, LOC107429182, LOC107417880, LOC107435456, LOC107423187, LOC107404013, LOC107405793, LOC107411768, LOC107413776,
LOC107407403, LOC107414789, LOC107429123, LOC107409055, LOC107418910, LOC107433902, LOC107435666, LOC107410489, LOC107416121, LOC107407930, LOC107428813, LOC107432426, LOC107434494, LOC107421194, LOC107410878, LOC107410683, LOC107426306, LOC107408994, LOC107428831, LOC107423902, LOC107422589, LOC107416235, LOC107410485, LOC107435054, LOC107406331,
LOC107406326, LOC107414014, LOC107430463, LOC107410176, LOC107429231, LOC107408253, LOC107405801, LOC107406244, LOC107406926, LOC107407237, LOC107414621, LOC107407926, LOC107417937, LOC107419634, LOC107420759, LOC107405817, LOC107404290, LOC107419834, LOC107407646, LOC107424178, LOC107418959, LOC107433090, LOC107423416, LOC107433267, LOC107420972,
LOC107430219, LOC107432139, LOC107404620, LOC107432360, LOC107412051, LOC107434530, LOC107413290, LOC107410066, LOC107413251, LOC107429168, LOC107413555, LOC107422013, LOC107415557, LOC107433728, LOC107405702, LOC107416166, LOC107406136, LOC107433658, LOC107419463, LOC107417017, LOC107428835, LOC107413395, LOC107434789, LOC107411113, LOC107408016,
LOC107428159, LOC107425046, LOC107407844, LOC107420710, LOC107409827, LOC107424900, LOC107429918, LOC107431754, LOC107431153, LOC107434493, LOC107428538, LOC107430496, LOC107404187, LOC107429367, LOC107423342, LOC107413649, LOC107417168, LOC107412504, LOC107408197, LOC107422068, LOC107410491, LOC107426236, LOC107430545, LOC107423900, LOC107413979,
LOC107433030, LOC107434755, LOC107410615, LOC107403963, LOC107416717, LOC107430776, LOC107424052, LOC107421304, LOC107428089, LOC107413207, LOC107421440, LOC107426198, LOC107431115, LOC107429871, LOC107411966, LOC107426609, LOC107418254, LOC107408356, LOC107431322, LOC107429822, LOC107406575, LOC107411156, LOC107424752, LOC107427615, LOC107414981,
LOC107416446, LOC107427266, LOC107431823, LOC107421856, LOC107429758, LOC107405296, LOC107416069, LOC107429382, LOC107423525, LOC107413007, LOC107421961, LOC107412528, LOC107421982, LOC107421551, LOC107403507, LOC107411952, LOC107415721, LOC107415528, LOC107428385, LOC107404532, LOC107424736, LOC107428815, LOC107428229, LOC107410940, LOC107422671,
LOC107414645, LOC107415318, LOC107424268, LOC107407451, LOC107427861, LOC107418536, LOC107430661, LOC107414121, LOC107434559, LOC107424627, LOC107425026, LOC107409185, LOC107416676, LOC107424024, TRNAA-CGC, LOC107432235, LOC107414289, LOC107416602, LOC107411935, LOC107432112, LOC107414125, LOC107408587, LOC107416630, LOC107414279, LOC107418258,
LOC107418967, LOC107427175, LOC107418198, LOC107407849, LOC107422280, LOC107429211, LOC107434973, LOC107419758, LOC107411058, LOC107404781, LOC107430170, LOC107413342, LOC107409388, LOC107422126, LOC107408073, LOC107434353, LOC107408116, LOC107408566, LOC107429505, LOC107415751, LOC107417260, LOC107427269, LOC107432707, LOC107426020, LOC107419828,
LOC107434753, LOC107425271, LOC107430588, LOC107425279, LOC107435615, LOC107407760, LOC107414588, LOC107404078, TRNAE-UUC, LOC107429582, LOC107420181, LOC107419826, LOC107427146, LOC107426531, LOC107434752, LOC107427007, LOC107434287, LOC107433931, LOC107404725, LOC107423152, LOC107429431, LOC107431482, LOC107418495, LOC107412071, LOC107434302,
LOC107433403, LOC107407956, LOC107417440, LOC107420951, LOC107408536, LOC107416095, LOC107435286, LOC107418586, LOC107429561, LOC107418301, LOC107414013, LOC107413575, LOC107406741, LOC107424137, LOC107431954, LOC107416683, LOC107429533, LOC107405904, LOC107419353, LOC107407319, LOC107434794, LOC107427748, LOC107430273, LOC107405084, LOC107430459,
LOC107428284, LOC107413863, LOC107428134, LOC107419407, LOC107406903, LOC107435135, LOC107416788, LOC107417335, LOC107406537, LOC107418744, LOC107425206, LOC107419320, LOC107421298, LOC107403314, LOC107410855, LOC107412482, LOC107418684, LOC107424242, LOC107415142, LOC107429161, LOC107426799, LOC107409642, LOC107429692, LOC107432362
